Aromatic amino acid biosynthesis in Rugamonas DEMB1

Genome GCF_029834475.1 (Betaproteobacteria); 15 of 23 orthologous groups present.

- AroG1, 3-deoxy-D-arabino-heptulosonate 7-phosphate (DAHP) synthase (COG0722; EC 2.5.1.54): QC826_RS13605 (WP_279766483.1, 359 aa), QC826_RS23230 (WP_279762655.1, 353 aa)
- AroB, 3-dehydroquinate synthetase (COG0337; EC 4.2.3.4): QC826_RS27025 (WP_279763224.1, 547 aa)
- AroQ, 3-dehydroquinate dehydratase (COG0757; EC 4.2.1.10): QC826_RS02740 (WP_099415609.1, 145 aa)
- AroE, Shikimate 5-dehydrogenase (COG0169; EC 1.1.1.25): QC826_RS02780 (WP_279766365.1, 272 aa)
- AroK, Shikimate kinase (COG0703; EC 2.7.1.71): QC826_RS27025 (WP_279763224.1, 547 aa)
- AroA, 5-enolpyruvylshikimate-3-phosphate synthase (COG0128; EC 2.5.1.19): QC826_RS21855 (WP_279762418.1, 452 aa)
- AroC, Chorismate synthase (COG0082; EC 4.2.3.5): QC826_RS12155 (WP_279765850.1, 365 aa)
- PheA, Chorismate mutase (COG1605; EC 5.4.99.5): QC826_RS11680 (WP_279765774.1, 425 aa)
- TyrA, Prephenate dehydrogenase (COG0287; EC 1.3.1.12): QC826_RS21860 (WP_279762419.1, 308 aa)
- TrpE, Anthranilate/para-aminobenzoate synthases component I (COG0147): QC826_RS13635 (WP_279766068.1, 654 aa), QC826_RS25530 (WP_279762988.1, 498 aa), QC826_RS28990 (WP_279763500.1, 614 aa)
- PabA, Anthranilate/para-aminobenzoate synthase component II (glutamine amidotransferase) (COG0512): QC826_RS13635 (WP_279766068.1, 654 aa), QC826_RS25535 (WP_279762989.1, 187 aa)
- TrpD, Anthranilate phosphoribosyltransferase glycosyltransferase domain (COG0547; EC 2.4.2.18): QC826_RS03355 (WP_279764389.1, 328 aa), QC826_RS25540 (WP_279762990.1, 345 aa)
- TrpF, Phosphoribosylanthranilate isomerase (COG0135; EC 5.3.1.24): QC826_RS06575 (WP_279764902.1, 231 aa)
- TrpC, Indole-3-glycerol phosphate synthase (COG0134; EC 4.1.1.48): QC826_RS25545 (WP_279762991.1, 266 aa)
- TrpB, Tryptophan synthase beta chain (COG0133; EC 4.2.1.20): QC826_RS06580 (WP_279764903.1, 416 aa)
Not found in this genome: AroGA (COG2876), AroG2 (COG3200), AroD (COG0710), AroK2 (COG1685), AroH (COG4401), PheA2 (COG0077), TrpA (COG0159), TrpB2 (COG1350)
